One subsystem of EMBL GEMs endosymbiont of Ridgeia piscesae, a genome-scale metabolic model of endosymbiont of Ridgeia piscesae: 3 reactions and 1 gene.
The model file names no subsystems; reactions are grouped by the subsystem or pathway that their identifiers have in BiGG, VMH, KEGG or MetaCyc, so a group may be only a fragment of its pathway.

1. 4 hydroxyphenylacetate 3 monooxygenase FADH2, EC 1.14.14.9
   FADH2 + O2 + 4-Hydroxyphenylacetate → FAD + H2O + 3-4-Dihydroxyphenylacetate  (cytosol)

2. 3 4 dihydroxyphenylacetate 2 3 dioxygenase, EC 1.13.11.15
   O2 + 3-4-Dihydroxyphenylacetate → H+ + 2-Hydroxy-5-carboxymethylmuconate-Semialdehyde  (cytosol)
   Genes: WP_057955159.1

3. 4 carboxy 2 hydroxymuconate 6 semialdehyde dehydrogenase, EC 1.2.1.60
   H2O + NAD+ + 2-Hydroxy-5-carboxymethylmuconate-Semialdehyde → 2 H+ + NADH + 5-Carboxymethyl-2-hydroxymuconate  (cytosol)

Subsystem: 4 hydroxyphenylacetate catabolism